Pathway: Phenylalanine metabolism - Kaistella daneshvariae
KEGG pathway kda00360
Organism: Kaistella daneshvariae (Prokaryotes > Bacteria > Bacteroidota > Kaistella)
Genes are placed on KEGG's reference pathway by orthology. The organism may not use every step.
Only part of this genome's gene assignments is listed here.
Class: Metabolism > Amino acid metabolism

Reactions:
  2-Hydroxy-6-ketononatrienedioate => 2-Hydroxy-2,4-pentadienoate. 2-Hydroxy-6-ketononatrienedioate + H2O <=> 2-Hydroxy-2,4-pentadienoate + Fumarate (R06789, EC 3.7.1.14). Catalysed by 2-hydroxy-6-oxonona-2,4-dienedioate hydrolase: EIB71_04300.
  Phenylacetyl-CoA => 2-(1,2-Epoxy-1,2-dihydrophenyl)acetyl-CoA. Phenylacetyl-CoA + Oxygen + NADPH + H+ <=> 2-(1,2-Epoxy-1,2-dihydrophenyl)acetyl-CoA + H2O + NADP+ (R09838, EC 1.14.13.149). Catalysed by ring-1,2-phenylacetyl-CoA epoxidase subunit PaaA: EIB71_05985; ring-1,2-phenylacetyl-CoA epoxidase subunit PaaB: EIB71_06690; ring-1,2-phenylacetyl-CoA epoxidase subunit PaaC: paaI (EIB71_06685); ring-1,2-phenylacetyl-CoA epoxidase subunit PaaD: paaJ (EIB71_06680).
  2-(1,2-Epoxy-1,2-dihydrophenyl)acetyl-CoA <=> 2-Oxepin-2(3H)-ylideneacetyl-CoA (R09837, EC 5.3.3.18). Catalysed by 2-(1,2-epoxy-1,2-dihydrophenyl)acetyl-CoA isomerase: EIB71_06675.
  2-Oxepin-2(3H)-ylideneacetyl-CoA => 3-Oxo-5,6-dehydrosuberyl-CoA semialdehyde. 2-Oxepin-2(3H)-ylideneacetyl-CoA + H2O <=> 3-Oxo-5,6-dehydrosuberyl-CoA semialdehyde (R09836, EC 3.3.2.12). Catalysed by oxepin-CoA hydrolase / 3-oxo-5,6-dehydrosuberyl-CoA semialdehyde dehydrogenase: paaZ (EIB71_06410).
  3-Oxo-5,6-dehydrosuberyl-CoA semialdehyde => 3-Oxo-5,6-dehydrosuberyl-CoA. 3-Oxo-5,6-dehydrosuberyl-CoA semialdehyde + NADP+ + H2O <=> 3-Oxo-5,6-dehydrosuberyl-CoA + NADPH + H+ (R09820, EC 1.2.1.91). Catalysed by oxepin-CoA hydrolase / 3-oxo-5,6-dehydrosuberyl-CoA semialdehyde dehydrogenase: paaZ.
  3-Oxo-5,6-dehydrosuberyl-CoA => 5-Carboxy-2-pentenoyl-CoA. 3-Oxo-5,6-dehydrosuberyl-CoA + CoA <=> 5-Carboxy-2-pentenoyl-CoA + Acetyl-CoA (R09839, EC 2.3.1.223). Catalysed by 2-(1,2-epoxy-1,2-dihydrophenyl)acetyl-CoA isomerase: EIB71_06675.
  (3S)-3-Hydroxyadipyl-CoA => 3-Oxoadipyl-CoA. (3S)-3-Hydroxyadipyl-CoA + NAD+ <=> 3-Oxoadipyl-CoA + NADH + H+ (R06941, EC 1.1.1.157). Catalysed by 3-hydroxybutyryl-CoA dehydrogenase: EIB71_06665, EIB71_11390.
  2-Hydroxy-6-oxonona-2,4-diene-1,9-dioate => Succinate + 2-Hydroxy-2,4-pentadienoate. 2-Hydroxy-2,4-pentadienoate + Succinate <=> 2-Hydroxy-6-oxonona-2,4-diene-1,9-dioate + H2O (R02603, EC 3.7.1.14). Catalysed by 2-hydroxy-6-oxonona-2,4-dienedioate hydrolase: EIB71_04300.
  Phenylpyruvate <=> L-Phenylalanine. L-Phenylalanine + 2-Oxoglutarate <=> Phenylpyruvate + L-Glutamate (R00694, EC 2.6.1.1, 2.6.1.9). Catalysed by aspartate aminotransferase: EIB71_06815, EIB71_09880, EIB71_10165; histidinol-phosphate aminotransferase: hisC (EIB71_00355).
  Phenylpyruvate => 2-Hydroxyphenylacetate. Phenylpyruvate + Oxygen <=> 2-Hydroxyphenylacetate + CO2 (R01372, EC 1.13.11.27). Catalysed by 4-hydroxyphenylpyruvate dioxygenase: hppD (EIB71_01630).
  2-Phenylacetamide => Phenylacetic acid. 2-Phenylacetamide + H2O <=> Phenylacetic acid + Ammonia (R02540, EC 3.5.1.4). Catalysed by amidase: EIB71_00305.
  L-Phenylalanine => Phenethylamine. L-Phenylalanine <=> Phenethylamine + CO2 (R00699, EC 4.1.1.28). Catalysed by aromatic-L-amino-acid/L-tryptophan decarboxylase: EIB71_00830.
